Terpenoid backbone biosynthesis - Carnobacterium maltaromaticum
KEGG pathway cml00900
Organism: Carnobacterium maltaromaticum (Prokaryotes > Bacteria > Bacilli > Carnobacterium)
Genes are placed on KEGG's reference pathway by orthology. The organism may not use every step.
Class: Metabolism > Metabolism of terpenoids and polyketides

C10-C20 isoprenoid biosynthesis, bacteria (module M00364, complete in this genome)
(1) Dimethylallyl diphosphate + Isopentenyl diphosphate => Geranyl diphosphate. Dimethylallyl diphosphate + Isopentenyl diphosphate <=> Diphosphate + Geranyl diphosphate (R01658, EC 2.5.1.1). Catalysed by geranylgeranyl diphosphate synthase, type II: BN424_2190.
(2) Geranyl diphosphate + Isopentenyl diphosphate => trans,trans-Farnesyl diphosphate. Geranyl diphosphate + Isopentenyl diphosphate <=> Diphosphate + trans,trans-Farnesyl diphosphate (R02003, EC 2.5.1.10). Catalysed by geranylgeranyl diphosphate synthase, type II: BN424_2190.
(3) trans,trans-Farnesyl diphosphate + Isopentenyl diphosphate => Geranylgeranyl diphosphate. trans,trans-Farnesyl diphosphate + Isopentenyl diphosphate <=> Diphosphate + Geranylgeranyl diphosphate (R02061, EC 2.5.1.29). Catalysed by geranylgeranyl diphosphate synthase, type II: BN424_2190.

C5 isoprenoid biosynthesis, mevalonate pathway (module M00095, partly present)
(1) Acetyl-CoA <=> Acetoacetyl-CoA. 2 Acetyl-CoA <=> CoA + Acetoacetyl-CoA (R00238, EC 2.3.1.9). Catalysed by acetyl-CoA C-acetyltransferase: thiL (BN424_3179).
(2) Acetoacetyl-CoA + Acetyl-CoA => (S)-3-Hydroxy-3-methylglutaryl-CoA. (S)-3-Hydroxy-3-methylglutaryl-CoA + CoA <=> Acetyl-CoA + H2O + Acetoacetyl-CoA (R01978, EC 2.3.3.10). Catalysed by hydroxymethylglutaryl-CoA synthase: mvaS (BN424_3180).
(3) (S)-3-Hydroxy-3-methylglutaryl-CoA => (R)-Mevalonate. Reaction R02082. No gene is listed for this step.
(4) (R)-Mevalonate => (R)-5-Phosphomevalonate. ATP + (R)-Mevalonate <=> ADP + (R)-5-Phosphomevalonate (R02245, EC 2.7.1.36). Catalysed by mevalonate kinase: mvk (BN424_2925).
(5) (R)-5-Phosphomevalonate => (R)-5-Diphosphomevalonate. ATP + (R)-5-Phosphomevalonate <=> ADP + (R)-5-Diphosphomevalonate (R03245, EC 2.7.4.2). Catalysed by phosphomevalonate kinase: mvaK2 (BN424_2927).
(6) (R)-5-Diphosphomevalonate => Isopentenyl diphosphate. ATP + (R)-5-Diphosphomevalonate <=> ADP + Orthophosphate + Isopentenyl diphosphate + CO2 (R01121, EC 4.1.1.33). Catalysed by diphosphomevalonate decarboxylase: mvaD (BN424_2926).
(7) Isopentenyl diphosphate <=> Dimethylallyl diphosphate (R01123, EC 5.3.3.2). Catalysed by isopentenyl-diphosphate Delta-isomerase: fni (BN424_2928).

C5 isoprenoid biosynthesis, non-mevalonate pathway (module M00096, partly present)
(1) D-Glyceraldehyde 3-phosphate + Pyruvate <=> 1-Deoxy-D-xylulose 5-phosphate. Reaction R05636. No gene is listed for this step.
(2) 1-Deoxy-D-xylulose 5-phosphate => 2-C-Methyl-D-erythritol 4-phosphate. 2-C-Methyl-D-erythritol 4-phosphate + NADP+ <=> 1-Deoxy-D-xylulose 5-phosphate + NADPH + H+ (R05688, EC 1.1.1.267). Catalysed by 1-deoxy-D-xylulose-5-phosphate reductoisomerase: dxr (BN424_1925).
(3) 2-C-Methyl-D-erythritol 4-phosphate => 4-(Cytidine 5'-diphospho)-2-C-methyl-D-erythritol. 2-C-Methyl-D-erythritol 4-phosphate + CTP <=> 4-(Cytidine 5'-diphospho)-2-C-methyl-D-erythritol + Diphosphate (R05633, EC 2.7.7.60). Catalysed by 2-C-methyl-D-erythritol 4-phosphate cytidylyltransferase: ispD (BN424_3488).
(4) 4-(Cytidine 5'-diphospho)-2-C-methyl-D-erythritol => 2-Phospho-4-(cytidine 5'-diphospho)-2-C-methyl-D-erythritol. 4-(Cytidine 5'-diphospho)-2-C-methyl-D-erythritol + ATP <=> 2-Phospho-4-(cytidine 5'-diphospho)-2-C-methyl-D-erythritol + ADP (R05634, EC 2.7.1.148). Catalysed by 4-diphosphocytidyl-2-C-methyl-D-erythritol kinase: ispE (BN424_394).
(5) 2-Phospho-4-(cytidine 5'-diphospho)-2-C-methyl-D-erythritol => 2-C-Methyl-D-erythritol 2,4-cyclodiphosphate. 2-Phospho-4-(cytidine 5'-diphospho)-2-C-methyl-D-erythritol <=> 2-C-Methyl-D-erythritol 2,4-cyclodiphosphate + CMP (R05637, EC 4.6.1.12). Catalysed by 2-C-methyl-D-erythritol 2,4-cyclodiphosphate synthase: ispF (BN424_3487).
(6) 2-C-Methyl-D-erythritol 2,4-cyclodiphosphate => 1-Hydroxy-2-methyl-2-butenyl 4-diphosphate. Reaction R08689 or R10859. No gene is listed for this step.
(7) 1-Hydroxy-2-methyl-2-butenyl 4-diphosphate => Isopentenyl diphosphate. Reaction R05884. No gene is listed for this step.
(8) Isopentenyl diphosphate <=> Dimethylallyl diphosphate. Reaction R01123 (fni), as in step 7 of module M00095.

Further reactions
* (S)-3-Hydroxy-3-methylglutaryl-CoA <=> (R)-Mevalonate. (R)-Mevalonate + CoA + 2 NAD+ <=> (S)-3-Hydroxy-3-methylglutaryl-CoA + 2 NADH + 2 H+ (R02081, EC 1.1.1.88). Catalysed by hydroxymethylglutaryl-CoA reductase: mvaA (BN424_3178).
* trans,trans-Farnesyl diphosphate => di-trans,poly-cis-Undecaprenyl diphosphate. trans,trans-Farnesyl diphosphate + 8 Isopentenyl diphosphate <=> di-trans,poly-cis-Undecaprenyl diphosphate + 8 Diphosphate (R06447, EC 2.5.1.31). Catalysed by undecaprenyl diphosphate synthase: uppS (BN424_1928).

Modules complete in this genome
* C10-C20 isoprenoid biosynthesis, bacteria (M00364)
